MapMan bin: Enzyme classification > EC_1 oxidoreductases > EC_1.8 oxidoreductase acting on sulfur group of donor
Species: Petunia axillaris
Database: MapMan bin assignment (PLAZA 5.0)
Identifier: 50.1.8
Parent bin: Enzyme classification > EC_1 oxidoreductases

Genes assigned to this bin (5):
Peaxi162Scf00149g00224, Peaxi162Scf00304g01021, Peaxi162Scf00304g01028, Peaxi162Scf00343g00088, Peaxi162Scf00343g00089
